Pathway: Riboflavin metabolism - Fischerella sp. NIES-3754
KEGG pathway fis00740
Organism: Fischerella sp. NIES-3754 (Prokaryotes > Bacteria > Cyanobacteriota > Fischerella)
Derived from the reference map by orthology, which does not show that the pathway is active here.
Class: Metabolism > Metabolism of cofactors and vitamins

Riboflavin biosynthesis, plants and bacteria, GTP => riboflavin/FMN/FAD (module M00125, partly present):
1. GTP => 2,5-Diamino-6-(5-phospho-D-ribosylamino)pyrimidin-4(3H)-one. GTP + 4 H2O <=> Formate + 2,5-Diamino-6-(5-phospho-D-ribosylamino)pyrimidin-4(3H)-one + 2 Orthophosphate (R00425, EC 3.5.4.25). Catalysed by 3,4-dihydroxy 2-butanone 4-phosphate synthase / GTP cyclohydrolase II: FIS3754_19950.
2. 2,5-Diamino-6-(5-phospho-D-ribosylamino)pyrimidin-4(3H)-one => 5-Amino-6-(5'-phosphoribosylamino)uracil. 2,5-Diamino-6-(5-phospho-D-ribosylamino)pyrimidin-4(3H)-one + H2O <=> 5-Amino-6-(5'-phosphoribosylamino)uracil + Ammonia (R03459, EC 3.5.4.26). Catalysed by diaminohydroxyphosphoribosylaminopyrimidine deaminase / 5-amino-6-(5-phosphoribosylamino)uracil reductase: FIS3754_13970.
3. 5-Amino-6-(5'-phosphoribosylamino)uracil => 5-Amino-6-(5'-phospho-D-ribitylamino)uracil. 5-Amino-6-(5'-phospho-D-ribitylamino)uracil + NADP+ <=> 5-Amino-6-(5'-phosphoribosylamino)uracil + NADPH + H+ (R03458, EC 1.1.1.193). Catalysed by diaminohydroxyphosphoribosylaminopyrimidine deaminase / 5-amino-6-(5-phosphoribosylamino)uracil reductase: FIS3754_13970.
4. 5-Amino-6-(5'-phospho-D-ribitylamino)uracil => 5-Amino-6-(1-D-ribitylamino)uracil. Reaction R07280. No gene is listed for this step.
5. New starting compound: D-Ribulose 5-phosphate => L-3,4-Dihydroxybutan-2-one 4-phosphate. D-Ribulose 5-phosphate <=> L-3,4-Dihydroxybutan-2-one 4-phosphate + Formate (R07281, EC 4.1.99.12). Catalysed by 3,4-dihydroxy 2-butanone 4-phosphate synthase / GTP cyclohydrolase II: FIS3754_19950.
6. 5-Amino-6-(1-D-ribitylamino)uracil + L-3,4-Dihydroxybutan-2-one 4-phosphate => 6,7-Dimethyl-8-(D-ribityl)lumazine. 5-Amino-6-(1-D-ribitylamino)uracil + L-3,4-Dihydroxybutan-2-one 4-phosphate <=> 6,7-Dimethyl-8-(D-ribityl)lumazine + 2 H2O + Orthophosphate (R04457, EC 2.5.1.78). Catalysed by 6,7-dimethyl-8-ribityllumazine synthase: FIS3754_46720.
7. 6,7-Dimethyl-8-(D-ribityl)lumazine => Riboflavin. 2 6,7-Dimethyl-8-(D-ribityl)lumazine <=> Riboflavin + 5-Amino-6-(1-D-ribitylamino)uracil (R00066, EC 2.5.1.9). Catalysed by riboflavin synthase: FIS3754_40700.
8. Riboflavin => FMN. ATP + Riboflavin <=> ADP + FMN (R00549, EC 2.7.1.26). Catalysed by riboflavin kinase / FMN adenylyltransferase: FIS3754_47220.
9. FMN => FAD. ATP + FMN <=> Diphosphate + FAD (R00161, EC 2.7.7.2). Catalysed by riboflavin kinase / FMN adenylyltransferase: FIS3754_47220.

Further reactions:
* Reduced FMN => Dimethylbenzimidazole. Reduced FMN + Oxygen <=> Dimethylbenzimidazole + D-Erythrose 4-phosphate + H2O (R09083, EC 1.13.11.79). Catalysed by 5,6-dimethylbenzimidazole synthase: FIS3754_24110.
* Dimethylallyl phosphate + Reduced FMN => Prenylated FMNH2. Dimethylallyl phosphate + Reduced FMN <=> Prenylated FMNH2 + Orthophosphate (R11225, EC 2.5.1.129). Catalysed by flavin prenyltransferase: FIS3754_39320.
* Dimethylallyl diphosphate => Dimethylallyl phosphate. Dimethylallyl diphosphate + H2O <=> Dimethylallyl phosphate + Orthophosphate (R12896, EC 3.6.1.-). Catalysed by ADP-ribose diphosphatase: FIS3754_07930, FIS3754_26270.

Compounds on the reference map, across all species:
FAD; GTP; FMN; D-Ribulose 5-phosphate; Dimethylallyl diphosphate; Riboflavin; Ribitol; Reduced riboflavin; 5-Amino-6-(5'-phosphoribosylamino)uracil; 2,5-Diamino-6-(5-phospho-D-ribosylamino)pyrimidin-4(3H)-one; FADH2; Prenol; Lumichrome; Reduced FMN; Dimethylbenzimidazole; 6,7-Dimethyl-8-(D-ribityl)lumazine; 5-Amino-6-(5'-phospho-D-ribitylamino)uracil; 5-Amino-6-(1-D-ribitylamino)uracil; 7-Hydroxy-6-methyl-8-ribityllumazine; L-3,4-Dihydroxybutan-2-one 4-phosphate; 2-Amino-5-formylamino-6-(5-phospho-D-ribosylamino)pyrimidin-4(3H)-one; 2,5-Diamino-6-(5-phospho-D-ribitylamino)pyrimidin-4(3H)-one; Dimethylallyl phosphate; Prenylated FMNH2

Related pathways:
* Pentose phosphate pathway; Pentose and glucuronate interconversions; Purine metabolism; Porphyrin metabolism; Terpenoid backbone biosynthesis
